Transport in Tetragenococcus halophilus NBRC 12172
Subsystem of EMBL GEMs Tetragenococcus halophilus NBRC 12172, a genome-scale metabolic model of Tetragenococcus halophilus NBRC 12172. It holds 83 reactions and 94 genes.
The model file names no subsystems; reactions are grouped by the subsystem or pathway that their identifiers have in BiGG, VMH, KEGG or MetaCyc, so a group may be only a fragment of its pathway.

- H+ [extracellular space] + 2 Hydroxymethyl phenol [extracellular space] <-> H+ [cytosol] + 2 Hydroxymethyl phenol [cytosol]. 2  hydroxymethyl phenol transport inout via proton symport, no gene assigned.
- H+ [extracellular space] + 2-Phosphoglycolate [extracellular space] <-> 2-Phosphoglycolate [cytosol] + H+ [cytosol]. 2 Phosphoglycolate transport inout via proton symport, no gene assigned.
- L Arabinitol [extracellular space] <-> L Arabinitol [cytosol]. L arabinitol transport via passive diffusion, no gene assigned.
- Putrescine [cytosol] + Agmatine [periplasm] <-> Agmatine [cytosol] + Putrescine [periplasm]. Agmatine/putrescine antiporter (periplasm), encoded by WP_014125056.1.
- Phosphoenolpyruvate [cytosol] + Arbutin [extracellular space] -> Arbutin 6-phosphate [cytosol] + Pyruvate [cytosol]. Arbutin transport via PEPPyr PTS, encoded by WP_014125317.1 and AC806_RS07535 [WP_014125318_1] and WP_014125401.1.
- ATP [cytosol] + Calcium [cytosol] + H2O [cytosol] -> ADP [cytosol] + H+ [cytosol] + Phosphate [cytosol] + Calcium [extracellular space]. Calcium efflux  via ABC system (EC 3.6.3, 3.6.3.8), encoded by WP_041591962.1.
- ATP [cytosol] + Cadmium [cytosol] + H2O [cytosol] -> ADP [cytosol] + H+ [cytosol] + Phosphate [cytosol] + Cadmium [extracellular space]. Cadmium transport out via ABC system (EC 3.6.3.46), encoded by WP_014125706.1 or WP_041591748.1.
- Phosphoenolpyruvate [cytosol] + Cellobiose [extracellular space] -> Pyruvate [periplasm] + 6pgg c [cytosol]. Cellobiose transport via PEP:Pyr PTS, encoded by AC806_RS06525 [WP_014125044_1].
- ATP [cytosol] + H2O [cytosol] + Choline [extracellular space] -> ADP [cytosol] + Choline [cytosol] + H+ [cytosol] + Phosphate [cytosol]. Choline transport via ABC system, encoded by (WP_014123980.1 and WP_014123981.1) or (WP_014123604.1 and WP_014123605.1 and WP_014123606.1 and WP_014123607.1).
- ATP [cytosol] + H2O [cytosol] + Co2+ [extracellular space] -> ADP [cytosol] + Co2+ [cytosol] + H+ [cytosol] + Phosphate [cytosol]. Cobalt transport via ABC system, encoded by WP_014125612.1 and WP_014125613.1 and WP_014125614.1.
- CoA [extracellular space] <-> CoA [cytosol]. COAt, no gene assigned.
- ATP [cytosol] + H2O [cytosol] + L-Carnitine [extracellular space] -> ADP [cytosol] + L-Carnitine [cytosol] + H+ [cytosol] + Phosphate [cytosol]. L-carnitine transport via ABC system, encoded by (WP_014123980.1 and WP_014123981.1) or (WP_014123604.1 and WP_014123605.1 and WP_014123606.1 and WP_014123607.1).
- Cytosine [extracellular space] + H+ [extracellular space] -> Cytosine [cytosol] + H+ [cytosol]. Cytosine transport in via proton symport, encoded by WP_014123888.1.
- Cytidine [extracellular space] + H+ [extracellular space] -> Cytidine [cytosol] + H+ [cytosol]. Cytidine transport in via proton symport, encoded by WP_014123918.1.
- Dodecanoate (n-C12:0) [periplasm] + H+ [periplasm] -> Dodecanoate (n-C12:0) [cytosol] + H+ [cytosol]. Dodecanoate transport via proton symport, no gene assigned.
- H+ [extracellular space] + Dextrin [extracellular space] -> H+ [cytosol] + Dextrin [cytosol]. Dextrin transport in via proton symport, no gene assigned.
- ATP [cytosol] + H2O [cytosol] + Cys-Gly [extracellular space] -> ADP [cytosol] + Cys-Gly [cytosol] + H+ [cytosol] + Phosphate [cytosol]. Dipeptide transport via ABC system  cgly, encoded by AC806_RS09475 [WP_014125482_1] and WP_014125483.1 and WP_014125484.1 and WP_014125486.1.
- ATP [cytosol] + H2O [cytosol] + Fe2+ [extracellular space] -> ADP [cytosol] + Fe2+ [cytosol] + H+ [cytosol] + Phosphate [cytosol]. Iron (II) transport via ABC system, encoded by WP_014124715.1 or era [WP_014125060_1] or WP_014125585.1 or (WP_014125584.1 and WP_014125585.1).
- ATP [cytosol] + H2O [cytosol] + Fe3+ [extracellular space] -> ADP [cytosol] + Fe3+ [cytosol] + H+ [cytosol] + Phosphate [cytosol]. Iron (III) transport via ABC system (EC 3.6.3.30), encoded by WP_014124455.1 and AC806_RS03620 [WP_014124456_1] and AC806_RS03625 [WP_014124457_1].
- H+ [extracellular space] + Folate [extracellular space] <-> H+ [cytosol] + Folate [cytosol]. Folate transport via proton simport, no gene assigned.
- Phosphoenolpyruvate [cytosol] + D-Fructose [extracellular space] -> D-Fructose 1-phosphate [cytosol] + Pyruvate [cytosol]. D-fructose transport via PEP:Pyr PTS, encoded by WP_014124850.1 or (WP_014124005.1 and WP_014124007.1) or (WP_014124850.1 and WP_014125317.1 and AC806_RS07535 [WP_014125318_1]).
- Fumarate [extracellular space] + H+ [extracellular space] <-> Fumarate [cytosol] + H+ [cytosol]. Fumarate reversible transport via symport, encoded by WP_014125753.1.
- H+ [extracellular space] + D Galactarate [extracellular space] -> H+ [cytosol] + D Galactarate [cytosol]. Galactarate transport in via proton symport, no gene assigned.
- D-Galacturonate [extracellular space] + H+ [extracellular space] <-> D-Galacturonate [cytosol] + H+ [cytosol]. D-galacturonate transport via proton symport, reversible, encoded by WP_014123945.1.
- ATP [cytosol] + H2O [cytosol] + Gamma-butyrobetaine [extracellular space] -> ADP [cytosol] + Gamma-butyrobetaine [cytosol] + H+ [cytosol] + Phosphate [cytosol]. Gamma butyrobetaine transport in via ABC system, encoded by WP_014123604.1 and WP_014123605.1 and WP_014123606.1 and WP_014123607.1.
- H+ [extracellular space] + D Gluconate [extracellular space] -> H+ [cytosol] + D Gluconate [cytosol]. D gluconate transport via proton symport, no gene assigned.
- D-Gluconate [extracellular space] + H+ [extracellular space] <-> D-Gluconate [cytosol] + H+ [cytosol]. D-gluconate transport via proton symport, reversible, encoded by AC806_RS02530 [WP_014123922_1].
- Phosphoenolpyruvate [cytosol] + D-Glucose [extracellular space] -> D-Glucose 6-phosphate [cytosol] + Pyruvate [cytosol]. D-glucose transport via PEP:Pyr PTS, encoded by WP_014123549.1 or (WP_014123549.1 and WP_014125317.1 and AC806_RS07535 [WP_014125318_1]).
- D-Glucuronate [extracellular space] + H+ [extracellular space] <-> D-Glucuronate [cytosol] + H+ [cytosol]. D-glucuronate transport via proton symport, reversible, encoded by WP_014123945.1.
- ATP [cytosol] + H2O [cytosol] + L-Glutamine [extracellular space] -> ADP [cytosol] + L-Glutamine [cytosol] + H+ [cytosol] + Phosphate [cytosol]. L-glutamine transport via ABC system (EC 3.6.3.21), encoded by (WP_014125272.1 and AC806_RS07340 [WP_014125273_1] and WP_014125553.1) or (WP_014124702.1 and AC806_RS04850 [WP_014124703_1] and AC806_RS04855 [WP_014124704_1] and AC806_RS04860 [WP_014124705_1]).
- ATP [cytosol] + H2O [cytosol] + L-Glutamate [extracellular space] -> ADP [cytosol] + L-Glutamate [cytosol] + H+ [cytosol] + Phosphate [cytosol]. L-glutamate transport via ABC system (EC 3.6.3.21), encoded by WP_014124830.1 and WP_014124831.1.
- ATP [cytosol] + H2O [cytosol] + Beta-1,3/1,4-glucan (Barley, n=6, Glc beta1->3,4 Glc) [extracellular space] -> ADP [cytosol] + H+ [cytosol] + Phosphate [cytosol] + Beta-1,3/1,4-glucan (Barley, n=6, Glc beta1->3,4 Glc) [cytosol]. Glucan transport via ATP transporter, no gene assigned.
- ATP [cytosol] + H2O [cytosol] + Beta-1,3/1,4-glucan (Barley, n=4, Glc beta1->3,4 Glc) [extracellular space] -> ADP [cytosol] + H+ [cytosol] + Phosphate [cytosol] + Beta-1,3/1,4-glucan (Barley, n=4, Glc beta1->3,4 Glc) [cytosol]. Glucan transport via ATP transporter, no gene assigned.
- L-Glutamate [extracellular space] + Sodium [extracellular space] -> L-Glutamate [cytosol] + Sodium [cytosol]. Na+/glutamate symport, encoded by AC806_RS03120 [WP_014124339_1].
- ATP [cytosol] + H2O [cytosol] + Glycine betaine [extracellular space] -> ADP [cytosol] + Glycine betaine [cytosol] + H+ [cytosol] + Phosphate [cytosol]. Glycine betaine transport via ABC system, encoded by (WP_014123980.1 and WP_014123981.1) or (WP_014123715.1 and AC806_RS01730 [WP_041591751_1] and WP_050989777.1) or (WP_014123604.1 and WP_014123605.1 and WP_014123606.1 and WP_014123607.1).
- Glycine betaine [extracellular space] + H+ [extracellular space] <-> Glycine betaine [cytosol] + H+ [cytosol]. Glycine betaine transport via proton symport, reversible, encoded by WP_014124741.1.
- Glycerol [extracellular space] -> Glycerol [cytosol]. Glycerol transport via uniport (facilitated diffusion), encoded by AC806_RS06415 [WP_014125021_1].
- H+ [periplasm] + Hexadecanoate (n-C16:0) [periplasm] -> H+ [cytosol] + Hexadecanoate (n-C16:0) [cytosol]. Hexadecanoate transport via proton symport, encoded by WP_014125556.1.
- H+ [extracellular space] + L-Histidine [extracellular space] <-> H+ [cytosol] + L-Histidine [cytosol]. L histidine reversible transport via proton symport, no gene assigned.
- H+ [extracellular space] + Hydroquinone [extracellular space] <-> H+ [cytosol] + Hydroquinone [cytosol]. Hydroquinone transport inout via proton symport, no gene assigned.
- H+ [extracellular space] + L-Isoleucine [extracellular space] <-> H+ [cytosol] + L-Isoleucine [cytosol]. L isoleucine reversible transport via proton symport, encoded by WP_014125554.1 or WP_014125682.1.
- H+ [extracellular space] + Myo-Inositol [extracellular space] <-> H+ [cytosol] + Myo-Inositol [cytosol]. Inositol transport in via proton symport, encoded by WP_081497521.1.
- Phosphoenolpyruvate [cytosol] + Lactose [extracellular space] -> Pyruvate [cytosol] + Lactose-6-phosphate [cytosol]. Lactose transport via PEP:Pyr PTS, no gene assigned.
- H+ [extracellular space] + L-Leucine [extracellular space] <-> H+ [cytosol] + L-Leucine [cytosol]. L leucine reversible transport via proton symport, encoded by WP_014125554.1 or WP_014125682.1.
- ATP [cytosol] + H2O [cytosol] + Laminaribiose [extracellular space] -> ADP [cytosol] + H+ [cytosol] + Phosphate [cytosol] + Laminaribiose [cytosol]. Laminoribiose transport via ABC-transporter, no gene assigned.
- H+ [extracellular space] + L-Malate [extracellular space] <-> H+ [cytosol] + L-Malate [cytosol]. L malate reversible transport via proton symport, encoded by WP_014125753.1.
- ATP [cytosol] + H2O [cytosol] + Maltose [extracellular space] -> ADP [cytosol] + H+ [cytosol] + Maltose [cytosol] + Phosphate [cytosol]. Maltose transport via ABC system (EC 3.6.3.19), encoded by WP_014124610.1 and WP_014124611.1 and AC806_RS07665 [WP_014125344_1].
- ATP [cytosol] + H2O [cytosol] + Maltoheptaose [extracellular space] -> ADP [cytosol] + H+ [cytosol] + Maltoheptaose [cytosol] + Phosphate [cytosol]. MALTHPabc, no gene assigned.
- Phosphoenolpyruvate [cytosol] + Maltose [extracellular space] -> Maltose 6'-phosphate [cytosol] + Pyruvate [cytosol]. Maltose transport via PEP:Pyr PTS, encoded by WP_014125317.1 and AC806_RS07535 [WP_014125318_1] and WP_014125458.1.
- Phosphoenolpyruvate [cytosol] + D-Mannose [extracellular space] -> D-Mannose 6-phosphate [cytosol] + Pyruvate [cytosol]. D-mannose transport via PEP:Pyr PTS, encoded by WP_014124531.1 or (WP_014124531.1 and WP_014125317.1 and AC806_RS07535 [WP_014125318_1]).
- ATP [cytosol] + H2O [cytosol] + L-Methionine [extracellular space] -> ADP [cytosol] + H+ [cytosol] + L-Methionine [cytosol] + Phosphate [cytosol]. L-methionine transport via ABC system, encoded by (WP_014125236.1 and WP_014125547.1 and WP_014125548.1) or (WP_014125546.1 and WP_014125547.1 and WP_014125548.1).
- ATP [cytosol] + H2O [cytosol] + L Methionine S oxide [extracellular space] -> ADP [cytosol] + H+ [cytosol] + Phosphate [cytosol] + L Methionine S oxide [cytosol]. L methionine S oxide transport via ABC system, encoded by WP_014125236.1 and WP_014125547.1 and WP_014125548.1.
- ATP [cytosol] + H2O [cytosol] + L methionine R oxide [extracellular space] -> ADP [cytosol] + H+ [cytosol] + Phosphate [cytosol] + L methionine R oxide [cytosol]. L methionine R oxide transport via ABC system, encoded by WP_014125236.1 and WP_014125547.1 and WP_014125548.1.
- ATP [cytosol] + H2O [cytosol] + Magnesium [extracellular space] -> ADP [cytosol] + H+ [cytosol] + Magnesium [cytosol] + Phosphate [cytosol]. Magnesium transport via ABC system (EC 3.6.3.2), encoded by AC806_RS08470 [WP_014124141_1].
- Magnesium [extracellular space] -> Magnesium [cytosol]. Magnesium transport in/out via permease (no H+), encoded by mgtE [WP_041591768_1].
- Phosphoenolpyruvate [cytosol] + D-Mannitol [extracellular space] -> D-Mannitol 1-phosphate [cytosol] + Pyruvate [cytosol]. Mannitol transport via PEP:Pyr PTS, encoded by WP_014123726.1 and WP_014125317.1 and AC806_RS07535 [WP_014125318_1].
- H+ [extracellular space] + Mn2+ [extracellular space] -> H+ [cytosol] + Mn2+ [cytosol]. Manganese transport in via proton symport, encoded by AC806_RS12160 [WP_014123896_1] or AC806_RS04240 [WP_014124577_1] or AC806_RS02425 [WP_081497481_1].
- H+ [extracellular space] + Nitrite [extracellular space] <-> H+ [cytosol] + Nitrite [cytosol]. Nitrite transport in via proton symport, reversible, encoded by WP_014125571.1.
- ATP [cytosol] + H2O [cytosol] + Phosphate [extracellular space] -> ADP [cytosol] + H+ [cytosol] + 2 Phosphate [cytosol]. Phosphate transport via ABC system (EC 3.6.3.27), encoded by WP_014125105.1 or (WP_014125100.1 and WP_014125105.1 and WP_014125106.1 and pstA [WP_014125107_1] and pstC [WP_014125108_1]).
- 3 Sodium [extracellular space] + Phosphate [extracellular space] -> 3 Sodium [cytosol] + Phosphate [cytosol]. Phosphate transport in/out via three Na+ symporter, encoded by WP_014124736.1.
- ATP [cytosol] + H2O [cytosol] + L-Proline [extracellular space] -> ADP [cytosol] + H+ [cytosol] + Phosphate [cytosol] + L-Proline [cytosol]. L-proline transport via ABC system, encoded by (WP_014123980.1 and WP_014123981.1) or (WP_014123715.1 and AC806_RS01730 [WP_041591751_1] and WP_050989777.1) or (WP_014123604.1 and WP_014123605.1 and WP_014123606.1 and WP_014123607.1).
- H+ [extracellular space] + Raffinose [extracellular space] -> H+ [cytosol] + Raffinose [cytosol]. Raffinose transport in via proton symport, no gene assigned.
- ATP [cytosol] + H2O [cytosol] + D-Ribose [extracellular space] -> ADP [cytosol] + H+ [cytosol] + Phosphate [cytosol] + D-Ribose [cytosol]. D-ribose transport via ABC system (EC 3.6.3.17), encoded by WP_014123866.1 and WP_014123867.1.
- H+ [extracellular space] + Riboflavin [extracellular space] -> H+ [cytosol] + Riboflavin [cytosol]. Riboflavin transport in via proton symport, encoded by WP_014125376.1.
- Phosphoenolpyruvate [cytosol] + Salicin [extracellular space] -> Pyruvate [cytosol] + Salicin 6-phosphate [cytosol]. Salicin transport via PEP:Pyr PTS, encoded by WP_014125317.1 and AC806_RS07535 [WP_014125318_1] and WP_014125401.1.
- Sulfur [extracellular space] <-> Sulfur [cytosol]. Sulfur diffusion, spontaneous (no gene).
- Phosphoenolpyruvate [cytosol] + Sucrose [extracellular space] -> Pyruvate [cytosol] + Sucrose 6-phosphate [cytosol]. Sucrose transport via PEP:Pyr PTS, encoded by WP_014125317.1 and AC806_RS07535 [WP_014125318_1] and WP_014125784.1.
- ATP [cytosol] + H2O [cytosol] + Sulfate [extracellular space] -> ADP [cytosol] + H+ [cytosol] + Phosphate [cytosol] + Sulfate [cytosol]. Sulfate transport via ABC system (EC 3.6.3.25), no gene assigned.
- H+ [extracellular space] + Thymidine [extracellular space] -> H+ [cytosol] + Thymidine [cytosol]. Thymidine transport in via proton symport, encoded by WP_014123918.1.
- H+ [extracellular space] + L-Tryptophan [extracellular space] <-> H+ [cytosol] + L-Tryptophan [cytosol]. L tryptophan reversible transport via proton symport, no gene assigned.
- H+ [periplasm] + Tetradecanoate (n-C14:0) [periplasm] -> H+ [cytosol] + Tetradecanoate (n-C14:0) [cytosol]. Tetradecanoate transport via proton symport, no gene assigned.
- H+ [extracellular space] + Uracil [extracellular space] -> H+ [cytosol] + Uracil [cytosol]. Uracil transport in via proton symport, encoded by uraA [WP_014124762_1].
- H+ [extracellular space] + L-Valine [extracellular space] <-> H+ [cytosol] + L-Valine [cytosol]. L valine reversible transport via proton symport, encoded by WP_014125554.1 or WP_014125682.1.
- H+ [extracellular space] + Xanthine [extracellular space] -> H+ [cytosol] + Xanthine [cytosol]. Xanthine transport in via proton symport, encoded by WP_014124029.1 or AC806_RS02825 [WP_014125433_1].
- ATP [cytosol] + H2O [cytosol] + Xylotriose [extracellular space] -> ADP [cytosol] + H+ [cytosol] + Phosphate [cytosol] + Xylotriose [cytosol]. Xylotriose ABC transport, no gene assigned.
- ATP [cytosol] + H2O [cytosol] + D-Xylose [extracellular space] -> ADP [cytosol] + H+ [cytosol] + Phosphate [cytosol] + D-Xylose [cytosol]. D-xylose transport via ABC system, encoded by WP_014123830.1 and WP_050989798.1 and WP_081497479.1.
- ATP [cytosol] + H2O [cytosol] + Xylobiose [extracellular space] -> ADP [cytosol] + H+ [cytosol] + Phosphate [cytosol] + Xylobiose [cytosol]. Xylobiose ABC transport, no gene assigned.
- H+ [extracellular space] + D-Xylose [extracellular space] -> H+ [cytosol] + D-Xylose [cytosol]. D-xylose transport in via proton symport, encoded by WP_014123835.1.
- ATP [cytosol] + H2O [cytosol] + Zinc [extracellular space] -> ADP [cytosol] + H+ [cytosol] + Phosphate [cytosol] + Zinc [cytosol]. Zinc transport via ABC system (EC 3.6.3.5), encoded by WP_014123442.1 and WP_014123443.1 and AC806_RS11145 [WP_014125814_1].
- ATP [cytosol] + H2O [cytosol] + Cu2+ [extracellular space] -> ADP [cytosol] + Cu2+ [cytosol] + H+ [cytosol] + Phosphate [cytosol]. Copper transport via ABC system (EC 3.6.3.4), no gene assigned.
- ATP [cytosol] + Cu2+ [cytosol] + H2O [cytosol] -> ADP [cytosol] + H+ [cytosol] + Phosphate [cytosol] + Cu2+ [extracellular space]. Copper export via ATPase (EC 3.6.3.4), encoded by AC806_RS06395 [WP_014125017_1] or WP_041591796.1.
- Formate [extracellular space] + H+ [extracellular space] -> Formate [cytosol] + H+ [cytosol]. Formate transport in via proton symport, encoded by WP_014125571.1.
- Formate [cytosol] + H+ [extracellular space] -> H+ [cytosol] + Formate [extracellular space]. Formate transport out via proton antiport, encoded by WP_014125571.1.

Genes: WP_014125056.1, WP_014125317.1, AC806_RS07535, WP_014125401.1, WP_041591962.1, WP_014125706.1, WP_041591748.1, AC806_RS06525, WP_014123980.1, WP_014123981.1, WP_014123604.1, WP_014123605.1, WP_014123606.1, WP_014123607.1, WP_014125612.1, WP_014125613.1, WP_014125614.1, WP_014123888.1, AC806_RS06395, WP_041591796.1, WP_014123918.1, AC806_RS09475, WP_014125483.1, WP_014125484.1, WP_014125486.1, WP_014124715.1, era, WP_014125585.1, WP_014125584.1, WP_014124455.1, AC806_RS03620, AC806_RS03625, WP_014125571.1, WP_014124850.1, WP_014124005.1, WP_014124007.1, WP_014125753.1, WP_014123945.1, AC806_RS02530, WP_014123549.1, WP_014125272.1, AC806_RS07340, WP_014125553.1, WP_014124702.1, AC806_RS04850, AC806_RS04855, AC806_RS04860, WP_014124830.1, WP_014124831.1, AC806_RS03120, WP_014123715.1, AC806_RS01730, WP_050989777.1, WP_014124741.1, AC806_RS06415, WP_014125556.1, WP_014125554.1, WP_014125682.1, WP_081497521.1, WP_014124610.1, WP_014124611.1, AC806_RS07665, WP_014125458.1, WP_014124531.1, WP_014125236.1, WP_014125547.1, WP_014125548.1, WP_014125546.1, AC806_RS08470, mgtE, WP_014123726.1, AC806_RS12160, AC806_RS04240, AC806_RS02425, WP_014125105.1, WP_014125100.1, WP_014125106.1, pstA, pstC, WP_014124736.1, WP_014123866.1, WP_014123867.1, WP_014125376.1, WP_014125784.1, uraA, WP_014124029.1, AC806_RS02825, WP_014123830.1, WP_050989798.1, WP_081497479.1, WP_014123835.1, WP_014123442.1, WP_014123443.1, AC806_RS11145